# Phytohormone action > signalling peptides > NCRP (non-cysteine-rich-peptide) category > CIF-peptide activity

Organism: Beta vulgaris subsp. vulgaris
Source: MapMan bin assignment (MapMan store resource 534)

Phytohormone action > signalling peptides > NCRP (non-cysteine-rich-peptide) category > CIF-peptide activity > TWS-precursor polypeptide (TWS1) (1):
- bv1_015450_mgjn

Phytohormone action > signalling peptides > NCRP (non-cysteine-rich-peptide) category > CIF-peptide activity > CIF-precursor polypeptide (2):
- bv1_006170_fdyj
- bv9_217070_oskk

Phytohormone action > signalling peptides > NCRP (non-cysteine-rich-peptide) category > CIF-peptide activity > CIF/TWS1-peptide receptor (GSO) (2):
- bv9_202710_keyx
- bv5_117470_npus

Identifier: 11.10.1.4
Parent bin: Phytohormone action > signalling peptides > NCRP (non-cysteine-rich-peptide) category
Child terms with annotated genes: Phytohormone action > signalling peptides > NCRP (non-cysteine-rich-peptide) category > CIF-peptide activity > TWS-precursor polypeptide (TWS1) (1); Phytohormone action > signalling peptides > NCRP (non-cysteine-rich-peptide) category > CIF-peptide activity > CIF-precursor polypeptide (2); Phytohormone action > signalling peptides > NCRP (non-cysteine-rich-peptide) category > CIF-peptide activity > CIF/TWS1-peptide receptor (GSO) (2)
